Pathway: Steroid biosynthesis - Limnohabitans sp. 63ED37-2
KEGG pathway lih00100
Organism: Limnohabitans sp. 63ED37-2 (Prokaryotes > Bacteria > Betaproteobacteria > Limnohabitans)
Projected from a reference pathway through KEGG orthologs, so not all of it need apply to this organism.
Class: Metabolism > Lipid metabolism

[Reactions]
  trans,trans-Farnesyl diphosphate => Presqualene diphosphate. 2 trans,trans-Farnesyl diphosphate <=> Diphosphate + Presqualene diphosphate (R00702, EC 2.5.1.21). Catalysed by farnesyl-diphosphate farnesyltransferase: crtB_3 (L63ED372_01027).
  Presqualene diphosphate => Squalene. Presqualene diphosphate + NADPH + H+ <=> Diphosphate + Squalene + NADP+ (R02872, EC 2.5.1.21). Catalysed by farnesyl-diphosphate farnesyltransferase: crtB_3.
